G alpha (q) signalling events

Organism: Plasmodium falciparum
Source: Reactome R-PFA-416476

Inferred computationally, by protein orthology, from the curated human pathway; names of forms and residue numbers follow that pathway's proteins.

PMID: 19212139, 9296496, 9770463, 16102047, 18434541

Parent pathway: GPCR downstream signalling
Child pathways:
- Effects of PIP2 hydrolysis

Participating genes (sub-pathways included) (7): PF3D7_0403800, PF3D7_0630100, PF3D7_0728700, PF3D7_0805000, PF3D7_0930500, PF3D7_1120400, PF3D7_1471400